One subsystem of EMBL GEMs Flavobacterium antarcticum DSM 19726, a genome-scale metabolic model of Flavobacterium antarcticum DSM 19726: 4 reactions and 2 genes.
The model file names no subsystems; reactions are grouped by the subsystem or pathway that their identifiers have in BiGG, VMH, KEGG or MetaCyc, so a group may be only a fragment of its pathway.

1. Dihydrodipicolinate reductase (NADH) reversible, EC 1.3.1.26
   2,3-Dihydrodipicolinate + H+ + NADH ⇌ NAD+ + 2,3,4,5-Tetrahydrodipicolinate  (cytosol)
   Genes: WP_022826960.1

2. L-2,3,4,5-tetrahydrodipicolinate N2-acetyltransferase, EC 2.3.1.89
   Acetyl-CoA + H2O + 2,3,4,5-Tetrahydrodipicolinate → CoA + N-Acetyl-L-2-amino-6-oxopimelate  (cytosol)

3. E N-acetyl-L,L-diaminopimelate aminotransferase, EC 2.6.1.-
   L-Glutamate + N-Acetyl-L-2-amino-6-oxopimelate ⇌ 2-Oxoglutarate + N6-Acetyl-LL-2,6-diaminoheptanedioate  (cytosol)
   Genes: WP_022828626.1

4. N-acetyl-L,L-diaminopimelate deacetylase, EC 3.5.1.47
   H2O + N6-Acetyl-LL-2,6-diaminoheptanedioate ⇌ LL-2,6-Diaminoheptanedioate + Acetate  (cytosol)

Genes: WP_022828626.1, WP_022826960.1

Subsystem: Lysine biosynthesis